# Cell cycle organisation > organelle division > plastid division > ARC5-recruitment factor (PDV)

Organism: Salvia bowleyana
Source: MapMan bin assignment (PLAZA 5.0)

Genes assigned to this bin (4):
- SalBow1G1061
- SalBow2G0402
- SalBow3G1564
- SalBow6G2648

Identifier: 13.6.1.4
Parent bin: Cell cycle organisation > organelle division > plastid division
